A KEGG organism pathway
Organism: Candidatus Planktophila vernalis (Prokaryotes > Bacteria > Actinomycetota > Planktophila)
Derived from the reference map by orthology, which does not show that the pathway is active here.

## Genes
- A7sIIA15_03810: 16S ribosomal RNA [K01977]
- A7sIIA15_03805: 23S ribosomal RNA [K01980]
- rrf (A7sIIA15_03800): 5S ribosomal RNA [K01985]
- A7sIIA15_04030: small subunit ribosomal protein S1 [K02945]
- A7sIIA15_02435: small subunit ribosomal protein S2 [K02967]
- A7sIIA15_01035: small subunit ribosomal protein S3 [K02982]
- A7sIIA15_01160: small subunit ribosomal protein S4 [K02986]
- A7sIIA15_01090: small subunit ribosomal protein S5 [K02988]
- A7sIIA15_06900: small subunit ribosomal protein S6 [K02990]
- A7sIIA15_00985: small subunit ribosomal protein S7 [K02992]
- A7sIIA15_01075: small subunit ribosomal protein S8 [K02994]
- A7sIIA15_01185: small subunit ribosomal protein S9 [K02996]
- A7sIIA15_01000: small subunit ribosomal protein S10 [K02946]
- A7sIIA15_01155: small subunit ribosomal protein S11 [K02948]
- A7sIIA15_00980: small subunit ribosomal protein S12 [K02950]
- A7sIIA15_01150: small subunit ribosomal protein S13 [K02952]
- rpsN (A7sIIA15_01070): small subunit ribosomal protein S14 [K02954]
- A7sIIA15_02555: small subunit ribosomal protein S15 [K02956]
- A7sIIA15_02780: small subunit ribosomal protein S16 [K02959]
- A7sIIA15_01050: small subunit ribosomal protein S17 [K02961]
- A7sIIA15_06890: small subunit ribosomal protein S18 [K02963]
- A7sIIA15_01025: small subunit ribosomal protein S19 [K02965]
- A7sIIA15_05130: small subunit ribosomal protein S20 [K02968]
- A7sIIA15_00945: large subunit ribosomal protein L1 [K02863]
- A7sIIA15_01020: large subunit ribosomal protein L2 [K02886]
- A7sIIA15_01005: large subunit ribosomal protein L3 [K02906]
- A7sIIA15_01010: large subunit ribosomal protein L4 [K02926]
- A7sIIA15_01065: large subunit ribosomal protein L5 [K02931]
- A7sIIA15_01080: large subunit ribosomal protein L6 [K02933]
- A7sIIA15_06885: large subunit ribosomal protein L9 [K02939]
- A7sIIA15_00950: large subunit ribosomal protein L10 [K02864]
- A7sIIA15_00940: large subunit ribosomal protein L11 [K02867]
- A7sIIA15_00955: large subunit ribosomal protein L7/L12 [K02935]
- A7sIIA15_01180: large subunit ribosomal protein L13 [K02871]
- A7sIIA15_01055: large subunit ribosomal protein L14 [K02874]
- A7sIIA15_01100: large subunit ribosomal protein L15 [K02876]
- A7sIIA15_01040: large subunit ribosomal protein L16 [K02878]
- A7sIIA15_01170: large subunit ribosomal protein L17 [K02879]
- A7sIIA15_01085: large subunit ribosomal protein L18 [K02881]
- A7sIIA15_04470: large subunit ribosomal protein L19 [K02884]
- A7sIIA15_03865: large subunit ribosomal protein L20 [K02887]
- A7sIIA15_02345: large subunit ribosomal protein L21 [K02888]
- A7sIIA15_01030: large subunit ribosomal protein L22 [K02890]
- A7sIIA15_01015: large subunit ribosomal protein L23 [K02892]
- A7sIIA15_01060: large subunit ribosomal protein L24 [K02895]
- A7sIIA15_06120: large subunit ribosomal protein L25 [K02897]
- A7sIIA15_02350: large subunit ribosomal protein L27 [K02899]
- A7sIIA15_02715: large subunit ribosomal protein L28 [K02902]
- A7sIIA15_01045: large subunit ribosomal protein L29 [K02904]
- A7sIIA15_01095: large subunit ribosomal protein L30 [K02907]
- A7sIIA15_01590: large subunit ribosomal protein L31 [K02909]
- A7sIIA15_02745: large subunit ribosomal protein L32 [K02911]
- A7sIIA15_00895: large subunit ribosomal protein L33 [K02913]
- A7sIIA15_07000: large subunit ribosomal protein L34 [K02914]
- A7sIIA15_03870: large subunit ribosomal protein L35 [K02916]
- A7sIIA15_01145: large subunit ribosomal protein L36 [K02919]

This pathway is Ribosome - Candidatus Planktophila vernalis.
KEGG pathway pvn03010
Class: Genetic Information Processing > Translation
